Organism: Yersinia enterocolitica sub enterocolitica 8081, genome GCF_000009345.1 (Gammaproteobacteria); 8 of 8 orthologous groups of one pathway present.

- Zwf, Glucose-6-phosphate dehydrogenase (COG0364; EC 1.1.1.49): YE_RS11935 (WP_005163030.1, 494 aa)
- Pgl, 6-phosphogluconolactonase (COG0363; EC 3.1.1.31): YE_RS14935 (WP_005163359.1, 266 aa)
- Gnd, 6-phosphogluconate dehydrogenase (COG0362; EC 1.1.1.44): YE_RS13865 (WP_005168345.1, 468 aa)
- Rpe, Ribulose-5-phosphate 3-epimerase (COG0036; EC 5.1.3.1): YE_RS19910 (WP_005174695.1, 225 aa)
- RpiA, Ribose 5-phosphate isomerase A (COG0120; EC 5.3.1.6): YE_RS17045 (WP_005163342.1, 220 aa)
- RpiB, Ribose 5-phosphate isomerase B (COG0698; EC 5.3.1.6): YE_RS12275 (WP_005166458.1, 212 aa)
- TktA, Transketolase (COG0021; EC 2.2.1.1): YE_RS17110 (WP_005157073.1, 664 aa)
- TalB, Transaldolase (COG0176; EC 2.2.1.2): YE_RS03080 (WP_005157047.1, 317 aa), YE_RS09940 (WP_005169909.1, 221 aa)

Pathway or system: Pentose phosphate pathway.
